Pathway: Pyruvate metabolism - Bacillus rugosus
KEGG pathway bry00620
Organism: Bacillus rugosus (Prokaryotes > Bacteria > Bacilli > Bacillus)
The steps and any description are KEGG's general ones. This genome's genes are matched to them by orthology.
Class: Metabolism > Carbohydrate metabolism

[Pyruvate oxidation, pyruvate => acetyl-CoA (module M00307, complete in this genome)]
Step 1: Pyruvate + Thiamin diphosphate => 2-(alpha-Hydroxyethyl)thiamine diphosphate. Pyruvate + Thiamin diphosphate <=> 2-(alpha-Hydroxyethyl)thiamine diphosphate + CO2 (R00014, EC 1.2.4.1). Catalysed by pyruvate dehydrogenase E1 component subunit alpha: pdhA (M0696_07960); pyruvate dehydrogenase E1 component subunit beta: pdhB (M0696_07965).
Step 2: 2-(alpha-Hydroxyethyl)thiamine diphosphate + Enzyme N6-(lipoyl)lysine <=> [Dihydrolipoyllysine-residue acetyltransferase] S-acetyldihydrolipoyllysine + Thiamin diphosphate (R03270, EC 1.2.4.1). Catalysed by pyruvate dehydrogenase E1 component subunit alpha: pdhA; pyruvate dehydrogenase E1 component subunit beta: pdhB.
Step 3: [Dihydrolipoyllysine-residue acetyltransferase] S-acetyldihydrolipoyllysine <=> Acetyl-CoA + Enzyme N6-(dihydrolipoyl)lysine. Acetyl-CoA + Enzyme N6-(dihydrolipoyl)lysine <=> CoA + [Dihydrolipoyllysine-residue acetyltransferase] S-acetyldihydrolipoyllysine (R02569, EC 2.3.1.12). Catalysed by pyruvate dehydrogenase E2 component (dihydrolipoyllysine-residue acetyltransferase): M0696_04565, pdhC (M0696_07970).
Alternative to steps 1-3: Pyruvate => Acetyl-CoA. Pyruvate + CoA + NAD+ <=> Acetyl-CoA + CO2 + NADH + H+ (R00209, EC 1.2.1.104). Catalysed by pyruvate dehydrogenase E1 component subunit alpha: pdhA; pyruvate dehydrogenase E1 component subunit beta: pdhB; dihydrolipoyl dehydrogenase: acoL (M0696_04570), lpdA (M0696_07975), lpdA (M0696_11930); pyruvate dehydrogenase E2 component (dihydrolipoyllysine-residue acetyltransferase): M0696_04565, pdhC.
Step 4: Enzyme N6-(dihydrolipoyl)lysine <=> Enzyme N6-(lipoyl)lysine. Enzyme N6-(dihydrolipoyl)lysine + NAD+ <=> Enzyme N6-(lipoyl)lysine + NADH + H+ (R07618, EC 1.8.1.4). Catalysed by dihydrolipoyl dehydrogenase: acoL, lpdA.

[Phosphate acetyltransferase-acetate kinase pathway, acetyl-CoA => acetate (module M00579, complete in this genome)]
Step 1: Acetyl-CoA <=> Acetyl phosphate. Acetyl-CoA + Orthophosphate <=> CoA + Acetyl phosphate (R00230, EC 2.3.1.8). Catalysed by phosphate acetyltransferase: pta (M0696_19140).
Step 2: Acetyl phosphate <=> Acetate. ATP + Acetate <=> ADP + Acetyl phosphate (R00315, EC 2.7.2.1). Catalysed by acetate kinase: M0696_14700.

[Further reactions]
Oxaloacetate <=> (S)-Malate. (S)-Malate + NAD+ <=> Oxaloacetate + NADH + H+ (R00342, EC 1.1.1.37). Catalysed by malate dehydrogenase: mdh (M0696_14585).
Phosphoenolpyruvate => Pyruvate. ATP + Pyruvate <=> ADP + Phosphoenolpyruvate (R00200, EC 2.7.1.40). Catalysed by pyruvate kinase: pyk (M0696_14615).
Pyruvate => Acetyl phosphate. Pyruvate + Orthophosphate + Oxygen <=> Acetyl phosphate + Hydrogen peroxide + CO2 (R00207, EC 1.2.3.3). Catalysed by pyruvate oxidase: M0696_02475.
Acetyl phosphate => Acetate. Acetyl phosphate + H2O <=> Acetate + Orthophosphate (R00317, EC 3.6.1.7). Catalysed by acylphosphatase: M0696_04335.
Acetate <=> Acetyl adenylate. ATP + Acetate <=> Diphosphate + Acetyl adenylate (R00316, EC 6.2.1.1). Catalysed by acetyl-CoA synthetase: M0696_14745, acsA (M0696_14805).
Acetyl adenylate <=> Acetyl-CoA. Acetyl adenylate + CoA <=> AMP + Acetyl-CoA (R00236, EC 6.2.1.1). Catalysed by acetyl-CoA synthetase: M0696_14745, acsA.
Acetyl-CoA => Acetoacetyl-CoA. 2 Acetyl-CoA <=> CoA + Acetoacetyl-CoA (R00238, EC 2.3.1.9). Catalysed by acetyl-CoA C-acetyltransferase: M0696_05800, M0696_11985.
Acetyl-CoA => (R)-2-Hydroxybutane-1,2,4-tricarboxylate. Acetyl-CoA + H2O + 2-Oxoglutarate <=> (R)-2-Hydroxybutane-1,2,4-tricarboxylate + CoA (R00271, EC 2.3.3.14). Catalysed by homocitrate synthase NifV: M0696_19635.
(S)-Malate <=> Pyruvate. (S)-Malate + NAD+ <=> Pyruvate + CO2 + NADH + H+ (R00214, EC 1.1.1.38). Catalysed by malate dehydrogenase (oxaloacetate-decarboxylating): M0696_11645, maeB (M0696_14635), M0696_14905, malS (M0696_18835).
Pyruvate => Oxaloacetate. ATP + Pyruvate + HCO3- <=> ADP + Orthophosphate + Oxaloacetate (R00344, EC 6.4.1.1). Catalysed by pyruvate carboxylase: pyc (M0696_08105).
Acetyl-CoA => Malonyl-CoA. ATP + Acetyl-CoA + HCO3- <=> ADP + Orthophosphate + Malonyl-CoA (R00742, EC 6.4.1.2). Catalysed by acetyl-CoA carboxylase, biotin carboxylase subunit: M0696_09860, accC (M0696_12070); acetyl-CoA carboxylase carboxyl transferase subunit alpha: accA (M0696_14625); acetyl-CoA carboxylase carboxyl transferase subunit beta: accD (M0696_14630); acetyl-CoA carboxylase biotin carboxyl carrier protein: accB (M0696_12075), M0696_09855.
Acetyl-CoA => alpha-Isopropylmalate. alpha-Isopropylmalate + CoA <=> Acetyl-CoA + 3-Methyl-2-oxobutanoic acid + H2O (R01213, EC 2.3.3.13). Catalysed by 2-isopropylmalate synthase: M0696_14130.
Oxaloacetate <=> Phosphoenolpyruvate. ATP + Oxaloacetate <=> ADP + Phosphoenolpyruvate + CO2 (R00341, EC 4.1.1.49). Catalysed by phosphoenolpyruvate carboxykinase (ATP): pckA (M0696_15245).
Phosphoenolpyruvate => Pyruvate. Nucleoside triphosphate + Pyruvate <=> NDP + Phosphoenolpyruvate (R02320, EC 2.7.1.40). Catalysed by pyruvate kinase: pyk.
(S)-Malate <=> Fumarate. (S)-Malate <=> Fumarate + H2O (R01082, EC 4.2.1.2). Catalysed by fumarate hydratase, class II: fumC (M0696_16645).
(S)-Lactate <=> Pyruvate. (S)-Lactate + NAD+ <=> Pyruvate + NADH + H+ (R00703, EC 1.1.1.27). Catalysed by L-lactate dehydrogenase: M0696_01770.
Ethanol <=> Acetaldehyde. Ethanol + NADP+ <=> Acetaldehyde + NADPH + H+ (R00746, EC 1.1.1.2). Catalysed by alcohol dehydrogenase (NADP+): adhA (M0696_13465).
Acetaldehyde <=> Acetate. Acetaldehyde + NAD+ + H2O <=> Acetate + NADH + H+ (R00710, EC 1.2.1.3). Catalysed by aldehyde dehydrogenase (NAD+): dhaS (M0696_10385), M0696_19280, M0696_19790, M0696_20315.
Ethanol <=> Acetaldehyde. Ethanol + NAD+ <=> Acetaldehyde + NADH + H+ (R00754, EC 1.1.1.1). Catalysed by S-(hydroxymethyl)glutathione dehydrogenase / alcohol dehydrogenase: M0696_13425.
(R)-S-Lactoylglutathione => (R)-Lactate. (R)-S-Lactoylglutathione + H2O <=> Glutathione + (R)-Lactate (R01736, EC 3.1.2.6). Catalysed by hydroxyacylglutathione hydrolase: M0696_12305.
Methylglyoxal <=> (S)-Lactaldehyde. (S)-Lactaldehyde + NADP+ <=> Methylglyoxal + NADPH + H+ (R02260, EC 1.1.1.283). Catalysed by methylglyoxal/glyoxal reductase: ytbE (M0696_14550), pgoN (M0696_16840).
(R)-S-Lactoylglutathione <=> Methylglyoxal. (R)-S-Lactoylglutathione <=> Glutathione + Methylglyoxal (R02530, EC 4.4.1.5). Catalysed by lactoylglutathione lyase: M0696_20890, M0696_14375, glxA (M0696_19480), M0696_04115.

[Other genes on the map]
M0696_17555: D-glycerate dehydrogenase [K00090; EC 1.1.1.79, 1.1.1.81, 1.1.1.215]

[Compounds on the reference map, across all species]
Pyruvate; Acetyl-CoA; Acetate; Oxaloacetate; Succinate; Formate; Thiamin diphosphate; Phosphoenolpyruvate; Malonyl-CoA; Acetaldehyde; Fumarate; (S)-Malate; (S)-Lactate; Acetyl phosphate; (R)-Lactate; Acetoacetyl-CoA; (S)-Lactaldehyde; Ethanol; Methylglyoxal; (R)-Lactaldehyde; (R)-2-Hydroxybutane-1,2,4-tricarboxylate; (R)-2-Ethylmalate; alpha-Isopropylmalate; Acetylenedicarboxylate; (R)-S-Lactoylglutathione; 2-Hydroxyethylenedicarboxylate; 2-(alpha-Hydroxyethyl)thiamine diphosphate; Acetyl adenylate; 2-Propylmalate; Enzyme N6-(lipoyl)lysine; Enzyme N6-(dihydrolipoyl)lysine; [Dihydrolipoyllysine-residue acetyltransferase] S-acetyldihydrolipoyllysine

[Modules complete in this genome]
Phosphate acetyltransferase-acetate kinase pathway, acetyl-CoA => acetate (M00579)
Pyruvate oxidation, pyruvate => acetyl-CoA (M00307)

[Related pathways]
Glycolysis / Gluconeogenesis; Citrate cycle (TCA cycle); Fatty acid biosynthesis; Alanine, aspartate and glutamate metabolism; Glycine, serine and threonine metabolism; Valine, leucine and isoleucine biosynthesis; Lysine biosynthesis; Glyoxylate and dicarboxylate metabolism; Propanoate metabolism; Butanoate metabolism; Nicotinate and nicotinamide metabolism
